Amino acid metabolism

Organism: Capsella rubella
Source: Plant Reactome R-CRU-2744343; GO: amino acid metabolic process (GO:0006520)

Inferred computationally, by protein orthology, from the curated rice pathway; names of forms and residue numbers follow that pathway's proteins.

Parent pathway: Metabolism and regulation
Child pathways:
- Citrulline-nitric oxide cycle
- Methionine salvage pathway
- S-adenosyl-L-methionine cycle
- S-methylmethionine cycle
- Amino acid biosynthesis
- Amino acid catabolism

Members (sub-pathways included) (250): Carubv10000026m, Carubv10000244m, Carubv10000245m, Carubv10000282m, Carubv10000635m, Carubv10000700m, Carubv10000724m, Carubv10000753m, Carubv10000781m, Carubv10000800m, Carubv10000820m, Carubv10000875m, Carubv10000914m, Carubv10000975m, Carubv10001103m, Carubv10001120m, Carubv10001138m, Carubv10001243m, Carubv10001277m, Carubv10001337m, Carubv10001344m, Carubv10001349m, Carubv10001350m, Carubv10001676m, Carubv10001677m, Carubv10001692m, Carubv10002490m, Carubv10002567m, Carubv10002950m, Carubv10003002m, Carubv10003195m, Carubv10003310m, Carubv10003334m, Carubv10003425m, Carubv10003462m, Carubv10003624m, Carubv10003804m, Carubv10003885m, Carubv10003893m, Carubv10003921m, Carubv10003929m, Carubv10004036m, Carubv10004037m, Carubv10004061m, Carubv10004092m, Carubv10004242m, Carubv10004406m, Carubv10004550m, Carubv10004581m, Carubv10004617m, Carubv10004623m, Carubv10004661m, Carubv10004722m, Carubv10004734m, Carubv10004783m, Carubv10004830m, Carubv10004859m, Carubv10004865m, Carubv10005088m, Carubv10005091m, Carubv10005130m, Carubv10005158m, Carubv10005204m, Carubv10005256m, Carubv10005282m, Carubv10005312m, Carubv10005413m, Carubv10005472m, Carubv10005488m, Carubv10005503m, Carubv10005686m, Carubv10005717m, Carubv10006197m, Carubv10006256m, Carubv10006315m, Carubv10006363m, Carubv10006605m, Carubv10006749m, Carubv10006982m, Carubv10007096m, Carubv10007484m, Carubv10007528m, Carubv10008251m, Carubv10008452m, Carubv10008490m, Carubv10008636m, Carubv10008652m, Carubv10008816m, Carubv10008840m, Carubv10008887m, Carubv10008892m, Carubv10008967m, Carubv10009022m, Carubv10009064m, Carubv10009131m, Carubv10009182m, Carubv10009227m, Carubv10009247m, Carubv10009271m, Carubv10009340m, Carubv10009376m, Carubv10009404m, Carubv10009447m, Carubv10009502m, Carubv10009546m, Carubv10009556m, Carubv10009662m, Carubv10009819m, Carubv10009928m, Carubv10009971m, Carubv10010101m, Carubv10010330m, Carubv10010964m, Carubv10010985m, Carubv10011020m, Carubv10011733m, Carubv10012245m, Carubv10012604m, Carubv10012896m, Carubv10013032m, Carubv10013176m, Carubv10013211m, Carubv10013252m, Carubv10013287m, Carubv10013429m, Carubv10013496m, Carubv10013660m, Carubv10013777m, Carubv10013785m, Carubv10013854m, Carubv10013880m, Carubv10013950m, Carubv10013953m, Carubv10013981m, Carubv10013986m, Carubv10013998m, Carubv10014001m, Carubv10014012m, Carubv10014018m, Carubv10014064m, Carubv10014068m, Carubv10014572m, Carubv10015160m, Carubv10015543m, Carubv10015657m, Carubv10015773m, Carubv10015842m, Carubv10016080m, Carubv10016165m, Carubv10016172m, Carubv10016276m, Carubv10016624m, Carubv10016741m, Carubv10016858m, Carubv10016901m, Carubv10016904m, Carubv10016913m, Carubv10016983m, Carubv10017058m, Carubv10017074m, Carubv10017075m, Carubv10017127m, Carubv10017187m, Carubv10017218m, Carubv10017227m, Carubv10017296m, Carubv10017327m, Carubv10017356m, Carubv10017487m, Carubv10017502m, Carubv10017511m, Carubv10017555m, Carubv10017586m, Carubv10017635m, Carubv10017672m, Carubv10017688m, Carubv10018487m, Carubv10018840m, Carubv10019104m, Carubv10019137m, Carubv10019269m, Carubv10019310m, Carubv10019401m, Carubv10019574m, Carubv10019784m, Carubv10019832m, Carubv10020020m, Carubv10020115m, Carubv10020135m, Carubv10020176m, Carubv10020208m, Carubv10020266m, Carubv10020377m, Carubv10020394m, Carubv10020460m, Carubv10020473m, Carubv10020498m, Carubv10020543m, Carubv10020544m, Carubv10020604m, Carubv10020675m, Carubv10021353m, Carubv10021435m, Carubv10021608m, Carubv10021665m, Carubv10022058m, Carubv10022503m, Carubv10022685m, Carubv10023012m, Carubv10023086m, Carubv10023120m, Carubv10023122m, Carubv10023263m, Carubv10023387m, Carubv10023400m, Carubv10023487m, Carubv10023537m, Carubv10023567m, Carubv10023897m, Carubv10023911m, Carubv10024694m, Carubv10024830m, Carubv10024966m, Carubv10025099m, Carubv10025183m, Carubv10025239m, Carubv10025256m, Carubv10025682m, Carubv10025734m, Carubv10025801m, Carubv10026329m, Carubv10026330m, Carubv10026345m, Carubv10026351m, Carubv10026364m, Carubv10026372m, Carubv10026413m, Carubv10026497m, Carubv10026526m, Carubv10026588m, Carubv10026616m, Carubv10026632m, Carubv10026817m, Carubv10026878m, Carubv10027000m, Carubv10027657m, Carubv10027724m, Carubv10027960m, Carubv10028153m, Carubv10028406m